Target: KIAA1217
Organism: Homo sapiens
Evidence: text mining, prediction, high-throughput screens or automatic expansion of pathway diagrams; not curated as such by hand
Identifier: Q5T5P2
Protein name: Sickle tail protein homolog

Text-mined or predicted regulation:
- Transcription factors without a cited paper, each regulates transcription of KIAA1217: AHR, ARID2, ARNT, BATF, BCL11A, CBX2, CDX2, CEBPB, CXXC4, ELF3, ERG, ESRRA, GABPA, GATA6, GTF2B, HHEX, HIF1A, HNF1B, HNF4G, HOXB13, IRF4, JUND, KDM5B, KLF4, KLF6, MAFB, MAFK, MITF, MNT, MYB, NANOG, NCOA3, NME2, NR1H2, NR2F2, NR2F6, NR3C1, NR4A1, NR5A2, PAX8, PGR, POU4F2, PROX1, RELA, RELB, RUNX1, SOX11, STAT3, TBX21, TCF12, TCF4, TEAD1, TEAD4, TERF1, TP63, XBP1, YY1, ZNF143, ZNF217, ZNF750 [ReMap, DoRothEA confidence D]; ATF2, FOSL1, GRHL2, MEF2A, MEIS1, NR1H3, RUNX2, SIX2, TFAP4 [HOCOMOCO, ReMap, DoRothEA confidence C]; CEBPA, CTCF, ESR1, FOS, FOXP1, GATA3, HNF4A, TAL1, TFAP2C, TP53 [PAZAR, ReMap, DoRothEA confidence B]; CREB1, POU2F2 [HOCOMOCO, JASPAR, ReMap, DoRothEA confidence C]; CUX1, FOSL2, FOXA2, GATA4, JUN, ONECUT1, POU5F1, SOX13, SOX2, VDR [JASPAR, ReMap, DoRothEA confidence C]; EGR1, PRDM14, SPI1, STAT1 [PAZAR, DoRothEA confidence D]; FOXA1 [HOCOMOCO, PAZAR, ReMap, DoRothEA confidence B]; GATA2 [JASPAR, PAZAR, ReMap, DoRothEA confidence B]; NCOA2, NFIC, SRF, TFAP2A [ARACNe-GTEx, ReMap, DoRothEA confidence C]; SMAD3 [ARACNe-GTEx, HOCOMOCO, ReMap, DoRothEA confidence B]; TCF7 [ARACNe-GTEx, HOCOMOCO, JASPAR, ReMap, DoRothEA confidence B]